MapMan bin: RNA biosynthesis > RNA polymerase II-dependent transcription > transcription co-activation > MEDIATOR complex > other components > component MED34
Species: Lotus japonicus
Database: MapMan bin assignment (MapMan store resource 543)
Identifier: 15.3.4.4.5.3
Parent bin: RNA biosynthesis > RNA polymerase II-dependent transcription > transcription co-activation > MEDIATOR complex > other components

Genes assigned to this bin (1):
- lotjagi2g1v0344800
